# Cytoskeleton organisation > microtubular network > microtubule dynamics > microtubule (MT) plus-end-tracking > MT plus-end-tracking protein (GPT)

Organism: Chenopodium quinoa
Source: MapMan bin assignment (PLAZA 5.0)

Genes assigned to this bin (2):
- LOC110717257 (flocculation protein FLO11-like)
- LOC110739184 (endochitinase A-like)

Identifier: 20.1.5.1.2
Parent bin: Cytoskeleton organisation > microtubular network > microtubule dynamics > microtubule (MT) plus-end-tracking
